A KEGG organism pathway
Organism: Rhodopirellula sp. P2 (Prokaryotes > Bacteria > Planctomycetota > Rhodopirellula)
Derived from the reference map by orthology, which does not show that the pathway is active here.
Only part of this genome's gene assignments is listed here.

[Reaction sequence 1 (genes listed for only part of it)]
Step 1: D-Glyceraldehyde 3-phosphate + Pyruvate <=> 1-Deoxy-D-xylulose 5-phosphate. Pyruvate + D-Glyceraldehyde 3-phosphate <=> 1-Deoxy-D-xylulose 5-phosphate + CO2 (R05636, EC 2.2.1.7). Catalysed by 1-deoxy-D-xylulose-5-phosphate synthase: dxs (PSR62_19240).
Step 2: 1-Deoxy-D-xylulose 5-phosphate => 2-C-Methyl-D-erythritol 4-phosphate. 2-C-Methyl-D-erythritol 4-phosphate + NADP+ <=> 1-Deoxy-D-xylulose 5-phosphate + NADPH + H+ (R05688, EC 1.1.1.267). Catalysed by 1-deoxy-D-xylulose-5-phosphate reductoisomerase: dxr (PSR62_12815).
Step 3: 2-C-Methyl-D-erythritol 4-phosphate => 4-(Cytidine 5'-diphospho)-2-C-methyl-D-erythritol. 2-C-Methyl-D-erythritol 4-phosphate + CTP <=> 4-(Cytidine 5'-diphospho)-2-C-methyl-D-erythritol + Diphosphate (R05633, EC 2.7.7.60). Catalysed by 2-C-methyl-D-erythritol 4-phosphate cytidylyltransferase: ispD (PSR62_05405).
Step 4: 4-(Cytidine 5'-diphospho)-2-C-methyl-D-erythritol => 2-Phospho-4-(cytidine 5'-diphospho)-2-C-methyl-D-erythritol. 4-(Cytidine 5'-diphospho)-2-C-methyl-D-erythritol + ATP <=> 2-Phospho-4-(cytidine 5'-diphospho)-2-C-methyl-D-erythritol + ADP (R05634, EC 2.7.1.148). Catalysed by 4-diphosphocytidyl-2-C-methyl-D-erythritol kinase: PSR62_02390.
Step 5: 2-Phospho-4-(cytidine 5'-diphospho)-2-C-methyl-D-erythritol => 2-C-Methyl-D-erythritol 2,4-cyclodiphosphate. 2-Phospho-4-(cytidine 5'-diphospho)-2-C-methyl-D-erythritol <=> 2-C-Methyl-D-erythritol 2,4-cyclodiphosphate + CMP (R05637, EC 4.6.1.12). Catalysed by 2-C-methyl-D-erythritol 2,4-cyclodiphosphate synthase: ispF (PSR62_16020).
Step 6: 2-C-Methyl-D-erythritol 2,4-cyclodiphosphate => 1-Hydroxy-2-methyl-2-butenyl 4-diphosphate. 2-C-Methyl-D-erythritol 2,4-cyclodiphosphate + 2 Reduced ferredoxin <=> 1-Hydroxy-2-methyl-2-butenyl 4-diphosphate + H2O + 2 Oxidized ferredoxin (R08689, EC 1.17.7.1). Catalysed by (E)-4-hydroxy-3-methylbut-2-enyl-diphosphate synthase: ispG (PSR62_19185). Alternatively: 1-Hydroxy-2-methyl-2-butenyl 4-diphosphate + H2O + Oxidized flavodoxin <=> 2-C-Methyl-D-erythritol 2,4-cyclodiphosphate + Reduced flavodoxin (R10859, EC 1.17.7.3). Catalysed by (E)-4-hydroxy-3-methylbut-2-enyl-diphosphate synthase: ispG.
Step 7: 1-Hydroxy-2-methyl-2-butenyl 4-diphosphate => Isopentenyl diphosphate. 1-Hydroxy-2-methyl-2-butenyl 4-diphosphate + 2 Reduced ferredoxin + 2 H+ <=> Isopentenyl diphosphate + 2 Oxidized ferredoxin + H2O (R05884, EC 1.17.7.4). Catalysed by 4-hydroxy-3-methylbut-2-en-1-yl diphosphate reductase: ispH (PSR62_05100).
Step 8: Isopentenyl diphosphate <=> Dimethylallyl diphosphate. Reaction R01123.

[Reaction sequence 2]
Step 1: Dimethylallyl diphosphate + Isopentenyl diphosphate => Geranyl diphosphate. Dimethylallyl diphosphate + Isopentenyl diphosphate <=> Diphosphate + Geranyl diphosphate (R01658, EC 2.5.1.1). Catalysed by geranylgeranyl diphosphate synthase, type II: PSR62_19245.
Step 2: Geranyl diphosphate + Isopentenyl diphosphate => trans,trans-Farnesyl diphosphate. Geranyl diphosphate + Isopentenyl diphosphate <=> Diphosphate + trans,trans-Farnesyl diphosphate (R02003, EC 2.5.1.10). Catalysed by geranylgeranyl diphosphate synthase, type II: PSR62_19245.
Step 3: trans,trans-Farnesyl diphosphate + Isopentenyl diphosphate => Geranylgeranyl diphosphate. trans,trans-Farnesyl diphosphate + Isopentenyl diphosphate <=> Diphosphate + Geranylgeranyl diphosphate (R02061, EC 2.5.1.29). Catalysed by geranylgeranyl diphosphate synthase, type II: PSR62_19245.

[Further reactions]
- trans-Anhydromevalonate 5-phosphate => Isopentenyl phosphate. trans-Anhydromevalonate 5-phosphate <=> Isopentenyl phosphate + CO2 (R12895, EC 4.1.1.126). Catalysed by flavin prenyltransferase: PSR62_18170.
- 1-Hydroxy-2-methyl-2-butenyl 4-diphosphate => Dimethylallyl diphosphate. Dimethylallyl diphosphate + 2 Oxidized ferredoxin + H2O <=> 1-Hydroxy-2-methyl-2-butenyl 4-diphosphate + 2 Reduced ferredoxin + 2 H+ (R08210, EC 1.17.7.4). Catalysed by 4-hydroxy-3-methylbut-2-en-1-yl diphosphate reductase: ispH.
- trans,trans-Farnesyl diphosphate => di-trans,poly-cis-Undecaprenyl diphosphate. trans,trans-Farnesyl diphosphate + 8 Isopentenyl diphosphate <=> di-trans,poly-cis-Undecaprenyl diphosphate + 8 Diphosphate (R06447, EC 2.5.1.31). Catalysed by undecaprenyl diphosphate synthase: uppS (PSR62_02995).
- trans,trans-Farnesyl diphosphate => all-trans-Octaprenyl diphosphate. trans,trans-Farnesyl diphosphate + 5 Isopentenyl diphosphate <=> all-trans-Octaprenyl diphosphate + 5 Diphosphate (R09248, EC 2.5.1.90). Catalysed by octaprenyl-diphosphate synthase: PSR62_09255.

This pathway is Terpenoid backbone biosynthesis - Rhodopirellula sp. P2.
KEGG pathway rhoi00900
Class: Metabolism > Metabolism of terpenoids and polyketides
